Molybdopterin biosynthesis in Bermanella marisrubri

Class: Cofactor biosynthesis. Proteins placed by automatic annotation (unreviewed entries).

Member: molybdopterin synthase (EC 2.8.1.12). Genes: RED65_04959 (Q1MYU0)
  2 [molybdopterin-synthase sulfur-carrier protein]-C-terminal-Gly-aminoethanethioate + cyclic pyranopterin phosphate + H2O = molybdopterin + 2 [molybdopterin-synthase sulfur-carrier protein]-C-terminal Gly-Gly + 2 H(+) [RHEA:26333]
Member: molybdopterin molybdotransferase (EC 2.10.1.1). Genes: RED65_04999 (Q1MYT2)
  adenylyl-molybdopterin + molybdate = Mo-molybdopterin + AMP + H(+) [RHEA:35047]
Member: GTP 3',8-cyclase (EC 4.1.99.22). Genes: moaA (RED65_11254, Q1N5H5)
  GTP + AH2 + S-adenosyl-L-methionine = (8S)-3',8-cyclo-7,8-dihydroguanosine 5'-triphosphate + 5'-deoxyadenosine + L-methionine + A + H(+) [RHEA:49576]
Member: cyclic pyranopterin monophosphate synthase (EC 4.6.1.17). Genes: moaC (RED65_04969, Q1MYT8)
  (8S)-3',8-cyclo-7,8-dihydroguanosine 5'-triphosphate = cyclic pyranopterin phosphate + diphosphate [RHEA:49580]
Other members. Genes: RED65_04974 (Q1MYT7), RED65_04964 (Q1MYT9)
